A KEGG organism pathway
Organism: Sphingomonas naphthae (Prokaryotes > Bacteria > Alphaproteobacteria > Sphingomonas)
Projected from a reference pathway through KEGG orthologs, so not all of it need apply to this organism.

## Reactions
  Trinitrotoluene => 4-Hydroxylamino-2,6-dinitrotoluene. Trinitrotoluene + 2 NADPH + 2 H+ <=> 4-Hydroxylamino-2,6-dinitrotoluene + 2 NADP+ + H2O (R08014, EC 1.-.-.-). Catalysed by N-ethylmaleimide reductase: PQ455_04215, PQ455_05350.
  Trinitrotoluene => 4-Hydroxylamino-2,6-dinitrotoluene. Trinitrotoluene + 2 NADH + 2 H+ <=> 4-Hydroxylamino-2,6-dinitrotoluene + 2 NAD+ + H2O (R08017, EC 1.-.-.-). Catalysed by N-ethylmaleimide reductase: PQ455_04215, PQ455_05350.
  Trinitrotoluene => 2-Hydroxylamino-4,6-dinitrotoluene. Trinitrotoluene + 2 NADH + 2 H+ <=> 2-Hydroxylamino-4,6-dinitrotoluene + 2 NAD+ + H2O (R08042, EC 1.-.-.-). Catalysed by N-ethylmaleimide reductase: PQ455_04215, PQ455_05350.

This pathway is Nitrotoluene degradation - Sphingomonas naphthae.
KEGG pathway snap00633
Class: Metabolism > Xenobiotics biodegradation and metabolism
